Aromatic amino acid biosynthesis in Rhodothermus marinus DSM 4252

Genome GCF_000024845.1 (Other_Bacteria); 18 of 23 orthologous groups present.

- AroGA, 3-deoxy-D-arabino-heptulosonate 7-phosphate (DAHP) synthase (COG2876; EC 2.5.1.54): RMAR_RS02985 (WP_012843109.1, 345 aa)
- AroB, 3-dehydroquinate synthetase (COG0337; EC 4.2.3.4): RMAR_RS05985 (WP_012843704.1, 366 aa)
- AroQ, 3-dehydroquinate dehydratase (COG0757; EC 4.2.1.10): RMAR_RS01035 (WP_012842722.1, 147 aa)
- AroE, Shikimate 5-dehydrogenase (COG0169; EC 1.1.1.25): RMAR_RS00750 (WP_012842668.1, 297 aa)
- AroK, Shikimate kinase (COG0703; EC 2.7.1.71): RMAR_RS12425 (WP_012844973.1, 192 aa)
- AroA, 5-enolpyruvylshikimate-3-phosphate synthase (COG0128; EC 2.5.1.19): RMAR_RS12505 (WP_041806414.1, 431 aa)
- AroC, Chorismate synthase (COG0082; EC 4.2.3.5): RMAR_RS09200 (WP_012844343.1, 405 aa)
- PheA, Chorismate mutase (COG1605; EC 5.4.99.5): RMAR_RS11315 (WP_012844756.1, 121 aa)
- PheA2, Prephenate dehydratase (COG0077; EC 4.2.1.51): RMAR_RS03175 (WP_012843144.1, 285 aa)
- TyrA, Prephenate dehydrogenase (COG0287; EC 1.3.1.12): RMAR_RS08965 (WP_012844298.1, 373 aa)
- TrpE, Anthranilate/para-aminobenzoate synthases component I (COG0147): RMAR_RS05170 (WP_012843546.1, 496 aa), RMAR_RS10535 (WP_012844605.1, 601 aa)
- PabA, Anthranilate/para-aminobenzoate synthase component II (glutamine amidotransferase) (COG0512): RMAR_RS05185 (WP_012843549.1, 204 aa)
- TrpD, Anthranilate phosphoribosyltransferase glycosyltransferase domain (COG0547; EC 2.4.2.18): RMAR_RS05190 (WP_012843550.1, 349 aa), RMAR_RS11770 (WP_012844846.1, 346 aa)
- TrpF, Phosphoribosylanthranilate isomerase (COG0135; EC 5.3.1.24): RMAR_RS05200 (WP_012843552.1, 218 aa)
- TrpC, Indole-3-glycerol phosphate synthase (COG0134; EC 4.1.1.48): RMAR_RS05195 (WP_012843551.1, 273 aa)
- TrpA, Tryptophan synthase alpha chain (COG0159; EC 4.2.1.20): RMAR_RS05210 (WP_012843554.1, 276 aa)
- TrpB, Tryptophan synthase beta chain (COG0133; EC 4.2.1.20): RMAR_RS05205 (WP_012843553.1, 402 aa)
- TrpB2, Predicted alternative tryptophan synthase beta-subunit (paralog of TrpB) (COG1350; EC 4.2.1.20): RMAR_RS06455 (WP_012843796.1, 457 aa)
Not found in this genome: AroG1 (COG0722), AroG2 (COG3200), AroD (COG0710), AroK2 (COG1685), AroH (COG4401)
